Organism: Anthoceros agrestis
Source: MapMan bin assignment (PLAZA 5.0)

Component (1):
AagrBONN_evm.TU.Sc2ySwM_344.5016

MapMan bin: Cell cycle organisation > mitosis and meiosis > meiotic recombination > DNA strand exchange > HOP2-MND1 presynaptic filament stabilization complex
Identifier: 13.3.5.4.5
Parent bin: Cell cycle organisation > mitosis and meiosis > meiotic recombination > DNA strand exchange
Child terms with annotated genes: Cell cycle organisation > mitosis and meiosis > meiotic recombination > DNA strand exchange > HOP2-MND1 presynaptic filament stabilization complex > component MND1 (1)
